Sucrose metabolism in Gossypium australe

Class: Glycan biosynthesis. Proteins placed by automatic annotation (unreviewed entries).

Other members. Genes: EPI10_009922 (A0A5B6U764), EPI10_009696 (A0A5B6UA84), EPI10_010557 (A0A5B6W5Q6), EPI10_007162 (A0A5B6WUQ4), EPI10_007246 (A0A5B6WV06), EPI10_030827 (A0A5B6WYE0)
